Organism: Thalassobius vesicularis. Proteins placed by automatic annotation (unreviewed entries).

Sub-pathway: CoA from (R)-pantothenate
Step 1 of 5: pantothenate kinase (EC 2.7.1.33). Genes: coaX (E7681_11930, A0A4S3M7Q1)
  (R)-pantothenate + ATP = (R)-4'-phosphopantothenate + ADP + H(+) [RHEA:16373]
Step 3 of 5: phosphopantothenoylcysteine decarboxylase (EC 4.1.1.36); phosphopantothenate--cysteine ligase (CTP) (EC 6.3.2.5). Genes: coaBC (E7681_00535, A0A4S3MC28)
  N-[(R)-4-phosphopantothenoyl]-L-cysteine + H(+) = (R)-4'-phosphopantetheine + CO2 [RHEA:16793]
  (R)-4'-phosphopantothenate + L-cysteine + CTP = N-[(R)-4-phosphopantothenoyl]-L-cysteine + CMP + diphosphate + H(+) [RHEA:19397]
Step 4 of 5: pantetheine-phosphate adenylyltransferase (EC 2.7.7.3). Genes: coaD (E7681_06910, A0A4S3M9G5)
  (R)-4'-phosphopantetheine + ATP + H(+) = 3'-dephospho-CoA + diphosphate [RHEA:19801]
Step 5 of 5: dephospho-CoA kinase (EC 2.7.1.24). Genes: coaE (E7681_03120, A0A4V3UZH2)
  3'-dephospho-CoA + ATP = ADP + CoA + H(+) [RHEA:18245]

Pathway: coenzyme A biosynthesis (cofactor biosynthesis) in Thalassobius vesicularis.
